Lysine biosynthesis in Sinorhizobium meliloti 1021

Genome GCF_000006965.1 (Alphaproteobacteria); 11 of 12 orthologous groups present.

- MetL1, Aspartate kinase (COG0527; EC 2.7.2.4): SM_RS13390 (WP_003533520.1, 424 aa)
- Asd, Aspartate-semialdehyde dehydrogenase (COG0136; EC 1.2.1.11): SM_RS16990 (WP_003531790.1, 344 aa)
- DapA, 4-hydroxy-tetrahydrodipicolinate synthase (COG0329; EC 4.3.3.7): SM_RS05405 (WP_003527298.1, 294 aa), SM_RS15940 (WP_010970419.1, 302 aa), SM_RS17640 (WP_041170057.1, 323 aa), SM_RS17810 (WP_010975057.1, 293 aa), SM_RS18370 (WP_010975150.1, 320 aa), SM_RS18565 (WP_010975185.1, 311 aa), SM_RS18570 (WP_010975186.1, 299 aa), SM_RS23585 (WP_010976157.1, 304 aa), SM_RS26625 (WP_041170031.1, 309 aa), SM_RS28640 (WP_003527022.1, 301 aa)
- DapB, 4-hydroxy-tetrahydrodipicolinate reductase (COG0289; EC 1.17.1.8): SM_RS00835 (WP_010968395.1, 272 aa)
- DapD, Tetrahydrodipicolinate N-succinyltransferase (COG2171; EC 2.3.1.117): SM_RS02205 (WP_003527620.1, 285 aa)
- AbgB, N-acetyldiaminopimelate deacetylase (COG1473; EC 3.5.1.47): SM_RS02855 (WP_014526598.1, 389 aa), SM_RS12975 (WP_010970007.1, 486 aa), SM_RS13775 (WP_010970132.1, 387 aa), SM_RS20990 (WP_010975639.1, 389 aa)
- DapF, Diaminopimelate epimerase (COG0253; EC 5.1.1.7): SM_RS16610 (WP_013844926.1, 301 aa)
- LysA, Diaminopimelate decarboxylase (COG0019; EC 4.1.1.20): SM_RS13580 (WP_010970101.1, 422 aa), SM_RS14715 (WP_010970259.1, 379 aa), SM_RS24615 (WP_003528007.1, 365 aa)
- ARO8, 2-aminoadipate aminotransferase (COG1167; EC 2.6.1.39): SM_RS09135 (WP_010969459.1, 472 aa), SM_RS10580 (WP_010969673.1, 408 aa), SM_RS10695 (WP_010969691.1, 472 aa), SM_RS17320 (WP_010974965.1, 474 aa), SM_RS19170 (WP_015456596.1, 461 aa), SM_RS21860 (WP_010975808.1, 491 aa)
- LysX, LysW-2-aminoadipate ligase (COG0189; EC 6.3.2.43): SM_RS01735 (WP_003529770.1, 315 aa), SM_RS22160 (WP_010975869.1, 348 aa)
- Saccharopine reductase, EC 1.5.1.10 (COG1748): SM_RS15530 (WP_010970366.1, 367 aa), SM_RS24610 (WP_010976328.1, 413 aa)
Not found in this genome: Lys2b (COG3320)
